A KEGG organism pathway
Organism: Methylovorus sp. MP688 (Prokaryotes > Bacteria > Betaproteobacteria > Methylovorus)
Derived from the reference map by orthology, which does not show that the pathway is active here.

Reactions:
  Hexadecanoic acid <=> Palmitoyl-CoA. ATP + Hexadecanoic acid + CoA <=> AMP + Palmitoyl-CoA + Diphosphate (R01280, EC 6.2.1.3). Catalysed by long-chain-fatty-acid---CoA ligase: fAA1 (MPQ_1962), MPQ_2559.
  Acyl-carrier protein + Long-chain fatty acid <=> Long-chain acyl-[acyl-carrier protein]. ATP + Long-chain fatty acid + Acyl-carrier protein <=> AMP + Diphosphate + Long-chain acyl-[acyl-carrier protein] (R01406, EC 6.2.1.20). Catalysed by acyl-[acyl-carrier-protein]-phospholipid O-acyltransferase / long-chain-fatty-acid--[acyl-carrier-protein] ligase: caiC (MPQ_2716).

Compounds on the reference map, across all species:
CoA; Acetyl-CoA; Aldehyde; Butanoyl-CoA; Palmitoyl-CoA; Fatty acid; Primary alcohol; Acyl-carrier protein; Hexadecanoic acid; Acetoacetyl-CoA; Reduced rubredoxin; Oxidized rubredoxin; Glutarate; Hexadecanal; Glutaryl-CoA; Long-chain fatty acid; 1-Hexadecanol; Crotonoyl-CoA; (S)-3-Hydroxybutanoyl-CoA; Alkane; Lauroyl-CoA; Octanoyl-CoA; Tetradecanoyl-CoA; L-Palmitoylcarnitine; 2-trans-Dodecenoyl-CoA; omega-Hydroxy fatty acid; (R)-3-Hydroxybutanoyl-CoA; alpha-Hydroxy fatty acid; (S)-3-Hydroxyhexadecanoyl-CoA; 3-Oxopalmitoyl-CoA; (S)-3-Hydroxytetradecanoyl-CoA; 3-Oxotetradecanoyl-CoA; (S)-3-Hydroxydodecanoyl-CoA; 3-Oxododecanoyl-CoA; (S)-Hydroxydecanoyl-CoA; 3-Oxodecanoyl-CoA; (S)-3-Hydroxyoctanoyl-CoA; 3-Oxooctanoyl-CoA; (S)-Hydroxyhexanoyl-CoA; 3-Oxohexanoyl-CoA; Hexanoyl-CoA; trans-Hex-2-enoyl-CoA; trans-Hexadec-2-enoyl-CoA; trans-Tetradec-2-enoyl-CoA; Decanoyl-CoA; trans-Dec-2-enoyl-CoA; trans-Oct-2-enoyl-CoA; trans,cis-Lauro-2,6-dienoyl-CoA; cis,cis-3,6-Dodecadienoyl-CoA; Long-chain acyl-[acyl-carrier protein]

The pathway described above: Fatty acid degradation - Methylovorus sp. MP688
KEGG pathway mep00071
Class: Metabolism > Lipid metabolism

Modules complete in this genome:
  beta-Oxidation, acyl-CoA synthesis (M00086)

Related pathways:
  Citrate cycle (TCA cycle); Fatty acid biosynthesis; Glycerolipid metabolism; Glyoxylate and dicarboxylate metabolism; Butanoate metabolism
